Spermidine biosynthesis in Neisseria sicca ATCC 29256

Class: Amine and polyamine biosynthesis. Proteins placed by automatic annotation (unreviewed entries).

Sub-pathway: spermidine from putrescine
Step 1 of 1: spermidine synthase (EC 2.5.1.16). Genes: speE (NEISICOT_00190, C6M111), speE (NEISICOT_02059, C6M6A7)
  S-adenosyl 3-(methylsulfanyl)propylamine + putrescine = S-methyl-5'-thioadenosine + spermidine + H(+) [RHEA:12721]
